Bifidobacterium breve 689b: enzymatic reactions outside pathways, EC 3.6

Source: Bifidobacterium_breve_689b_PGDB

Reactions:
- ADP-D-ribose + H2O => AMP + D-ribofuranose 5-phosphate + 2 H+ (EC 3.6.1.53, 3.6.1.13; RXN0-1441)
   enzyme: ADP-ribose pyrophosphatase, encoded by nudF (KFKCNJGC_00786)
- H2O + triphosphate => phosphate + diphosphate (EC 3.6.1.25; TRIPHOSPHATASE-RXN)
   enzyme: Inorganic triphosphatase, encoded by KFKCNJGC_00333
- a 5' triphospho-[mRNA] + H2O => a 5'-phospho-[mRNA] + diphosphate + H+ (EC 3.6.1; RXN0-5510)
   enzyme: RNA pyrophosphohydrolase, encoded by rppH (KFKCNJGC_01297)
- GTP + H2O => H+ + GDP + phosphate (EC 3.6.1.15, 3.6.5.6, 3.6.5.5, 3.6.5.4, 3.6.5.3, 3.6.5.2, 3.6.5.1, 3.6.1; RXN0-5462)
   enzyme: GTPase Era, encoded by era (KFKCNJGC_00949)
   enzyme: Elongation factor 4, encoded by lepA (KFKCNJGC_00960)
   enzyme: GTPase Der, encoded by der (KFKCNJGC_01061)
   enzyme: GTPase HflX, encoded by hflX (KFKCNJGC_01326)
   enzyme: GTPase Obg, encoded by obg (KFKCNJGC_01801)
- NADH + H2O <=> AMP + reduced β-nicotinamide D-ribonucleotide + 2 H+ (EC 3.6.1.22; RXN0-4401)
   enzyme: NADH pyrophosphatase, encoded by nudC (KFKCNJGC_00467)
- ATP + H2O => ADP + phosphate + H+ (EC 3.6.1.15; ATPASE-RXN)
   enzyme: Putative DNA repair helicase RadD, encoded by radD (KFKCNJGC_00074)
   enzyme: Ribosome-binding ATPase YchF, encoded by ychF (KFKCNJGC_00869)
- H2O + an acyl phosphate <=> phosphate + a carboxylate + H+ (EC 3.6.1.7; ACYLPHOSPHATASE-RXN)
   enzyme: Acylphosphatase, encoded by acyP (KFKCNJGC_01338)
- H2O + diphosphate => H+ + 2 phosphate (EC 3.6.1.1; INORGPYROPHOSPHAT-RXN)
   enzyme: Inorganic pyrophosphatase, encoded by ppa (KFKCNJGC_00287)
   enzyme: Pyrophosphatase PpaX, encoded by ppaX (KFKCNJGC_01441)
- an unfolded protein + ATP + H2O => a protein + ADP + phosphate + H+ (EC 3.6.4.10, 5.6.1.7; RXN0-1061)
   enzyme: Chaperone protein DnaK, encoded by dnaK (KFKCNJGC_00114)
